Polyketide sugar unit biosynthesis - Paenibacillus larvae
KEGG pathway plv00523
Organism: Paenibacillus larvae (Prokaryotes > Bacteria > Bacilli > Paenibacillus)
Projected from a reference pathway through KEGG orthologs, so not all of it need apply to this organism.
Class: Metabolism > Metabolism of terpenoids and polyketides

dTDP-L-Rha biosynthesis, Glc-1P => dTDP-L-Rha (module M00793, complete in this genome)
Step 1: D-Glucose 1-phosphate => dTDP-glucose. dTTP + D-Glucose 1-phosphate <=> Diphosphate + dTDP-glucose (R02328, EC 2.7.7.24). Catalysed by glucose-1-phosphate thymidylyltransferase: spsI2 (ERIC2_c07260), strD (ERIC2_c19070), spsI (ERIC2_c29100).
Step 2: dTDP-glucose => dTDP-4-oxo-6-deoxy-D-glucose. dTDP-glucose <=> dTDP-4-oxo-6-deoxy-D-glucose + H2O (R06513, EC 4.2.1.46). Catalysed by dTDP-glucose 4,6-dehydratase: rfbB2 (ERIC2_c03970).
Step 3: dTDP-4-oxo-6-deoxy-D-glucose <=> dTDP-4-dehydro-beta-L-rhamnose (R06514, EC 5.1.3.13). Catalysed by dTDP-4-dehydrorhamnose 3,5-epimerase: rmlC (ERIC2_c01880), rfbC (ERIC2_c03960).
Step 4: dTDP-4-dehydro-beta-L-rhamnose => dTDP-L-rhamnose. dTDP-L-rhamnose + NADP+ <=> dTDP-4-dehydro-beta-L-rhamnose + NADPH + H+ (R02777, EC 1.1.1.133). Catalysed by dTDP-4-dehydrorhamnose reductase: spsK (ERIC2_c03980), ERIC2_c29030.

Compounds on the reference map, across all species
D-Glucose 1-phosphate; dTDP-4-dehydro-beta-L-rhamnose; dTDP-glucose; dTDP-6-deoxy-beta-L-talose; dTDP-L-rhamnose; dTDP-4-amino-4,6-dideoxy-D-glucose; dTDP-D-glucuronate; dTDP-3,4-dioxo-2,6-dideoxy-D-glucose; dTDP-D-fucose; dTDP-4-dimethylamino-4,6-dideoxy-5-C-methyl-D-allose; dTDP-4-oxo-5-C-methyl-L-rhamnose; dTDP-4-amino-4,6-dideoxy-5-C-methyl-D-allose; dTDP-4-oxo-6-deoxy-D-glucose; dTDP-3-oxo-6-deoxy-D-glucose; dTDP-3-oxo-4,6-dideoxy-D-glucose; dTDP-3-amino-3,4,6-trideoxy-D-glucose; dTDP-D-desosamine; dTDP-6-deoxy-D-allose; dTDP-3-methyl-4-oxo-2,6-dideoxy-L-allose; dTDP-L-mycarose; Maltol; dTDP-L-megosamine; dTDP-L-olivose; dTDP-L-oleandrose; dTDP-4-oxo-2,6-dideoxy-D-glucose; dTDP-3-amino-3,6-dideoxy-D-glucose; dTDP-4-oxo-6-deoxy-D-allose; dTDP-4-oxo-2,6-dideoxy-L-mannose; dTDP-4-oxo-2,6-dideoxy-D-allose; dTDP-D-mycaminose; dTDP-3-amino-2,3,6-trideoxy-4-keto-D-glucose; dTDP-5-dimethyl-L-lyxose; dTDP-3-oxo-2,6-dideoxy-D-glucose; dTDP-2,6-dideoxy-D-kanosamine; dTDP-D-angolosamine; dTDP-4-oxo-2,3,6-trideoxy-D-glucose; dTDP-4-amino-2,3,4,6-tetradeoxy-D-glucose; dTDP-D-forosamine; dTDP-3-methyl-4-oxo-2,6-dideoxy-D-glucose; dTDP-3-amino-3,6-dideoxy-alpha-D-galactopyranose; dTDP-3-dimethylamino-3,6-dideoxy-alpha-D-galactopyranose; dTDP-3-dehydro-6-deoxy-alpha-D-galactopyranose; dTDP-3-acetamido-3,6-dideoxy-alpha-D-galactopyranose; dTDP-alpha-D-fucofuranose; dTDP-3-O-methyl-4-oxo-2,6-dideoxy-L-mannose; dTDP-3-N,N-dimethylamino-2,3,6-trideoxy-4-keto-D-glucose; dTDP-3-N,N-dimethylamino-4-oxo-2,3,6-trideoxy-L-allose; dTDP-4-hydroxyamino-4,6-dideoxy-alpha-D-glucose; dTDP-4-deoxy-4-thio-alpha-D-digitoxose; dTDP-3-O-methyl-beta-L-rhamnose; dTDP-4-oxo-alpha-D-xylose; dTDP-4-oxo-2-deoxy-alpha-D-pentos-2-ene; dTDP-4-oxo-2-deoxy-beta-L-xylose; dTDP-4-amino-2,4-dideoxy-beta-L-xylose; dTDP-4-methylamino-2,4-dideoxy-beta-L-xylose; dTDP-4-ethylamino-3-O-methyl-2,4-dideoxy-L-threo-pentopyranose; dTDP-3-methyl-4-oxo-alpha-D-ribopyranose; dTDP-madurosamine

Modules complete in this genome
- dTDP-L-Rha biosynthesis, Glc-1P => dTDP-L-Rha (M00793)

Related pathways
- Novobiocin biosynthesis; Amino sugar and nucleotide sugar metabolism; Streptomycin biosynthesis
